eumelanin biosynthesis

Organism: Solanum lycopersicum
Source: TomatoCyc table of 20230103 (computationally predicted pathway/genome database)

Identifier: PWY-6498
Synonyms: melanochrome biosynthesis; melanogenesis
Pathway class: Other Biosynthesis
Evidence in the reference record: computational

Summary (from the reference record of this pathway):
Summary from MetaCyc:

Eumelanin is a common type of melanin pigment, which is found in hair and skin. There are two types of eumelanin, black and brown, which differ by their pattern of polymer bonds. A small amount of black eumelanin in the absence of other pigments causes grey hair, while a small amount of brown eumelanin in the absence of other pigments causes yellow (blond) color hair.

Spectroscopic studies of the biosynthesis of eumelanin showed that it takes place in three chromophoric phases. The first phase corresponds to the formation of the red pigment L-dopachrome (λmax 475 nm) (see L-dopa and L-dopachrome biosynthesis). The second phase corresponds to a purple intermediate, which was designated melanochrome, with a broad absorption maximum at 540 nm, and the third phase is characterized by a general absorption due to eumelanin.

The oxidation of L-dopachrome to melanochrome occurs spontaneously in vitro but has been shown to be under enzymatic control in vivo. L-dopachrome is converted into two compounds - a spontaneous decarboxylation to 5,6-dihydroxyindole, and an enzymatic tautomerization to 5,6-dihydroxyindole-2-carboxylate [PMID 4031539]. Both of these products are then oxidized to quinones, which are polymerized to form melanochrome and eventually eumelanin.

In vertebrates, the pathway involves the activities of three related proteins, all members of the tyrosinase gene family: tyrosinase (HS01248), tyrosinase-related protein 1 (G-11989) and tyrosinase-related protein 2 (G-11991).

The enzymatic activities of tyrosinase and tyrosinase-related protein 2 (L-dopachrome tautomerase) are well established. Tyrosinase is the initial, rate-limiting enzyme of melanogenesis, catalyzing the first two steps from L-tyrosine via L-dopa to dopaquinone, which goes through a series of spontaneous reactions yielding L-dopachrome (see L-dopa and L-dopachrome biosynthesis). Subsequently, the G-11991-encoded L-dopachrome tautomerase converts L-dopachrome into 5,6-dihydroxyindole-2-carboxylate (DHICA).

The role of the third family member, G-11989, is less clear. Despite its structural similarity to Tyr and Dct, the enzymatic function of Tyrp1 is controversial and might be species-specific [PMID 11775055]. A MONOMER-15620 (DHICA oxidase) activity has been demonstrated for the murine G-11989 protein [PMID 8027058, 7813420, 7855068], but in humans HS01248 and not TYRP1 performs this function [PMID 9758418, 11171088]. As Tyr and Tyrp1 are part of the ‘melanogenic complex’ and are known to form heterodimers, it is possible that the main function of human Tyrp1 is to stabilize tyrosinase [PMID 7787879, 9822646, 18042623].

The two products of L-dopachrome oxidation, indole-5,6-quinone and indole-5,6-quinone-2-carboxylate, polymerize to form a mixture of different dimers and trimers, known under the name melanochrome. The polymerization can be induced by the presence of certain metal ions such as Ni2+ or Zn2+, but could also be catalyzed enzymatically by tyrosinase or by peroxidases. Different routes were shown to result in the formation of different compounds. For example, studies using 5,6-dihydroxyindole as substrate found that the predominant product was the 2-2'-linked dimer 2-(5,6-dihydroxy-1H-indol-2-yl)-1H-indole-5,6-diol when metal ions were added, but the 2-4'-linked dimer 2-(5,6-dihydroxy-1H-indol-4-yl)-1H-indole-5,6-diol when tyrosinase was added. When peroxidase was added to the reaction, the 2-4'-linked dimer was still formed, but a third product, the 2-7'-linked dimer 2-(5,6-dihydroxy-1H-indol-7-yl)-1H-indole-5,6-diol was also present. Similarly, when indole-5,6-quinone-2-carboxylate was used as substrate, the predominant product was the 4-4'-linked dimer 4-(2-carboxylato-5,6-dihydroxy-1H-indol-4-yl)-5,6-dihydroxy-1H-indole-2-carboxylate when metal ions were added, but the 4-7'-linked dimer 7-(2-carboxylato-5,6-dihydroxy-1H-indol-4-yl)-5,6-dihydroxy-1H-indole-2-carboxylate when tyrosinase was added.

Defects in TYR result in various forms of albinism. Mutations in TYRP1 in mice result in brown fur, but mutations in the human gene result in a form of oculocutaneous albinism (OCA3).

Reaction steps:
1. L-dopachrome => 5,6-dihydroxyindole-2-carboxylate (EC 5.3.3.12; DOPACHROME-DELTA-ISOMERASE-RXN)
   enzyme: L-dopachrome tautomerase, encoded by Solyc07g008470.3, Solyc10g076350.2, Solyc10g085350.2
2. 5,6-dihydroxyindole-2-carboxylate + dioxygen + a reduced two electron carrier => indole-5,6-quinone-2-carboxylate + 2 H2O + an oxidized electron carrier (RXN-11406)
   no enzyme is linked to this step in the database
3. H+ + L-dopachrome => 5,6-dihydroxyindole + CO2 (RXN-11403; spontaneous)
4. 5,6-dihydroxyindole + dioxygen + a reduced two electron carrier => indole-5,6-quinone + 2 H2O + an oxidized electron carrier (RXN-11404)
   no enzyme is linked to this step in the database
5. indole-5,6-quinone + indole-5,6-quinone-2-carboxylate + 5,6-dihydroxyindole-2-carboxylate + 5,6-dihydroxyindole => melanochrome (RXN-11408)
   no enzyme is linked to this step in the database
   follows step 2
6. n melanochrome => eumelanin (RXN-11444)
   no enzyme is linked to this step in the database

Genes (3): Solyc07g008470, Solyc10g076350, Solyc10g085350
